MapMan bin: Lipid metabolism > glycerolipid biosynthesis > triacylglycerol > phospholipid:diacylglycerol acyltransferase activities > phospholipid:diacylglycerol acyltransferase (PDAT)
Species: Musa acuminata
Database: MapMan bin assignment (PLAZA 5.0)
Identifier: 5.2.3.2.1
Parent bin: Lipid metabolism > glycerolipid biosynthesis > triacylglycerol > phospholipid:diacylglycerol acyltransferase activities

Genes assigned to this bin (2):
- Ma09_g15410
- Ma03_g07750
